Organism: Advenella kashmirensis W13003. Proteins placed by automatic annotation (unreviewed entries).

Sub-pathway: 2,5-dioxopentanoate from D-glucarate
Step 2 of 2: 5-dehydro-4-deoxyglucarate dehydratase (EC 4.2.1.41). Genes: W822_17975 (V8QQ91)
  5-dehydro-4-deoxy-D-glucarate + H(+) = 2,5-dioxopentanoate + CO2 + H2O [RHEA:24608]

Pathway: D-glucarate degradation (carbohydrate acid metabolism) in Advenella kashmirensis W13003.
